CMP-3-deoxy-D-manno-octulosonate biosynthesis in Chryseobacterium pennae

Class: Nucleotide-sugar biosynthesis. Proteins placed by automatic annotation (unreviewed entries).

Sub-pathway: CMP-3-deoxy-D-manno-octulosonate from 3-deoxy-D-manno-octulosonate and CTP
Step 1 of 1: 3-deoxy-manno-octulosonate cytidylyltransferase (EC 2.7.7.38). Genes: kdsB (DRF65_14220, A0A3D9C6U8)
  3-deoxy-alpha-D-manno-oct-2-ulosonate + CTP = CMP-3-deoxy-beta-D-manno-octulosonate + diphosphate [RHEA:23448]
